One subsystem of AGORA2 Salmonella enterica subsp enterica serovar Typhimurium ATCC 14028, a genome-scale metabolic model of Salmonella enterica subsp enterica serovar Typhimurium ATCC 14028, version 2.01: 3 reactions and 1 gene.

1. a-galactosidase (melibiose), EC 3.2.1.22
   H2O + Melibiose -> D-Galactose + D-glucose  (cytosol)
   Genes: Salmonella_enterica_subsp_enterica_serovar_Typhimurium_ATCC_14028.fna.RAST.CDS.4426

2. a-galactosidase (stachyose), EC 3.2.1.22
   H2O + Stachyose <-> D-Galactose + Raffinose  (cytosol)
   Genes: Salmonella_enterica_subsp_enterica_serovar_Typhimurium_ATCC_14028.fna.RAST.CDS.4426

3. Raffinose galactohydrolase, EC 3.2.1.22
   H2O + Raffinose -> D-Galactose + Sucrose  (cytosol)
   Genes: Salmonella_enterica_subsp_enterica_serovar_Typhimurium_ATCC_14028.fna.RAST.CDS.4426

Subsystem: Plant polysaccharide degradation